Organism: Bremerella cremea. Proteins placed by automatic annotation (unreviewed entries).

Sub-pathway: N(2)-acetyl-L-ornithine from L-glutamate
Step 1 of 4: amino-acid N-acetyltransferase (EC 2.3.1.1); glutamate N-acetyltransferase (EC 2.3.1.35). Genes: argJ (DTL42_05920, A0A368KYG6)
  L-glutamate + acetyl-CoA = N-acetyl-L-glutamate + CoA + H(+) [RHEA:24292]
  N(2)-acetyl-L-ornithine + L-glutamate = N-acetyl-L-glutamate + L-ornithine [RHEA:15349]
Step 2 of 4: acetylglutamate kinase (EC 2.7.2.8). Genes: argB (DTL42_24835, A0A368KLA2)
  N-acetyl-L-glutamate + ATP = N-acetyl-L-glutamyl 5-phosphate + ADP [RHEA:14629]
Step 3 of 4: N-acetyl-gamma-glutamyl-phosphate reductase (EC 1.2.1.38). Genes: argC (DTL42_05925, A0A368KY51)
  N-acetyl-L-glutamate 5-semialdehyde + phosphate + NADP(+) = N-acetyl-L-glutamyl 5-phosphate + NADPH + H(+) [RHEA:21588]
Step 4 of 4: acetylornithine transaminase (EC 2.6.1.11). Genes: argD (DTL42_24830, A0A368KJC5)
  N(2)-acetyl-L-ornithine + 2-oxoglutarate = N-acetyl-L-glutamate 5-semialdehyde + L-glutamate [RHEA:18049]

Sub-pathway: carbamoyl phosphate from bicarbonate
Step 1 of 1: carbamoyl-phosphate synthase (glutamine-hydrolyzing) (EC 6.3.5.5). Genes: carA (DTL42_10545, A0A368KU05)
  hydrogencarbonate + L-glutamine + 2 ATP + H2O = carbamoyl phosphate + L-glutamate + 2 ADP + phosphate + 2 H(+) [RHEA:18633]
  L-glutamine + H2O = L-glutamate + NH4(+) [RHEA:15889]
Step 1 of 1: carbamoyl-phosphate synthase (glutamine-hydrolyzing) (EC 6.3.5.5); carbamoyl-phosphate synthase (ammonia) (EC 6.3.4.16). Genes: carB (DTL42_24925, A0A368KLW4)
  hydrogencarbonate + L-glutamine + 2 ATP + H2O = carbamoyl phosphate + L-glutamate + 2 ADP + phosphate + 2 H(+) [RHEA:18633]
  hydrogencarbonate + NH4(+) + 2 ATP = carbamoyl phosphate + 2 ADP + phosphate + 2 H(+) [RHEA:18029]

Sub-pathway: L-arginine from L-ornithine and carbamoyl phosphate
Step 2 of 3: argininosuccinate synthase (EC 6.3.4.5). Genes: argG (DTL42_20855, A0A368KM48)
  L-citrulline + L-aspartate + ATP = 2-(N(omega)-L-arginino)succinate + AMP + diphosphate + H(+) [RHEA:10932]
Step 3 of 3: argininosuccinate lyase (EC 4.3.2.1). Genes: argH (DTL42_24915, A0A368KMQ1)
  2-(N(omega)-L-arginino)succinate = fumarate + L-arginine [RHEA:24020]

Pathway: L-arginine biosynthesis (amino-acid biosynthesis) in Bremerella cremea.
